DUMP biosynthesis in Streptomyces nymphaeiformis

Class: Pyrimidine metabolism. Proteins placed by automatic annotation (unreviewed entries).

Sub-pathway: dUMP from dCTP
Step 1 of 1: dCTP deaminase (dUMP-forming) (EC 3.5.4.30). Genes: dcd (GGE06_003079, A0A7W7TZC9)
  dCTP + 2 H2O = dUMP + NH4(+) + diphosphate [RHEA:19205]

Sub-pathway: dUMP from dCTP (dUTP route)
Step 2 of 2: dUTP diphosphatase (EC 3.6.1.23). Genes: dut (GGE06_006171, A0A7W7U581)
  dUTP + H2O = dUMP + diphosphate + H(+) [RHEA:10248]
